Escherichia coli KO11FL
=======================

Carbohydrate-active enzymes of this genome, by CAZy family (locus or protein name [GenBank protein]).
Taxonomy ID: 595495
Lineage: cellular organisms; Bacteria; Pseudomonadati; Pseudomonadota; Gammaproteobacteria; Enterobacterales; Enterobacteriaceae; Escherichia; Escherichia coli
Glycoside Hydrolases (GH) in 52 proteins; GlycosylTransferases (GT) in 44 proteins; Carbohydrate Esterases (CE) in 5 proteins; Carbohydrate-Binding Modules (CBM) in 8 proteins

GH1
  EKO11_4628 [ADX53179.1]
  EKO11_1059 [ADX49694.1]
  EKO11_2283 [ADX50893.1]
  EKO11_0830 [ADX49479.1]
GH2
  EKO11_3498 [ADX52074.1]
  EKO11_2159 [ADX50774.1]
  EKO11_0643 [ADX49297.1]
GH3
  EKO11_1622 [ADX50244.1]
  EKO11_2727 [ADX51324.1]
GH4
  EKO11_4200 [ADX52762.1]
  EKO11_2041 [ADX50658.1]
  KO11_03440 (fragment) [AFH15674.1]
GH8
  EKO11_0208 [ADX48870.1]
GH13
  EKO11_0155 [ADX48819.1]
  EKO11_2541 [ADX51143.1]
  EKO11_4072 [ADX52639.1]
  EKO11_1847 [ADX50464.1]
GH23
  EKO11_0765 [ADX49415.1]
  EKO11_3921 [ADX52492.1]
  EKO11_1175 [ADX49810.1]
  EKO11_2662 [ADX51261.1]
  EKO11_2455 [ADX51059.1]
GH23+CBM50+CBM50
  EKO11_3712 [ADX52285.1]
GH24
  EKO11_3014 [ADX51601.1]
  EKO11_3623 [ADX52197.1]
  EKO11_2233 [ADX50844.1]
GH25
  EKO11_1652 [ADX50274.1]
GH31
  EKO11_0066 [ADX48730.1]
  EKO11_4484 [ADX53039.1]
GH32
  EKO11_1355 [ADX49988.1]
GH37
  EKO11_2658 [ADX51257.1]
  EKO11_0220 [ADX48882.1]
GH38
  EKO11_3148 [ADX51734.1]
GH63
  EKO11_0639 [ADX49293.1]
GH65
  EKO11_2534 [ADX51136.1]
GH73
  EKO11_0156 [ADX48820.1]
  EKO11_2752 [ADX51348.1]
GH77
  EKO11_0327 [ADX48986.1]
GH102
  KO11_08890 (MltA) [AFH16759.1]
GH103
  EKO11_1074 [ADX49709.1]
GH104
  EKO11_4420 [ADX52975.1]
  EKO11_1396 [ADX50025.1]
  EKO11_1688 [ADX50310.1]
GH186
  KO11_17485 (MdoG) [AFH18464.1]
  KO11_15350 (MdoD) [AFH18042.1]
GHnc
  EKO11_0884 [ADX49525.1]
  EKO11_4730 [ADX53277.1]
  KO11_17235 (YceG) [AFH18416.1]
GT2
  EKO11_1740 [ADX50360.1]
  EKO11_2784 [ADX51379.1]
  EKO11_1510 [ADX50138.1]
  EKO11_0206 [ADX48868.1]
  EKO11_0105 [ADX48769.1]
  EKO11_2808 [ADX51403.1]
  EKO11_1736 [ADX50356.1]
  EKO11_0098 [ADX48762.1]
  EKO11_3482 [ADX52058.1]
  EKO11_1758 [ADX50377.1]
GT2+GT25
  EKO11_3601 [ADX52175.1]
GT4
  EKO11_1745 [ADX50365.1]
  EKO11_0092 [ADX48756.1]
  EKO11_1738 [ADX50358.1]
  EKO11_1762 [ADX50381.1]
  EKO11_1753 [ADX50372.1]
  EKO11_1759 [ADX50378.1]
GT5
  EKO11_0312 [ADX48972.1]
GT8
  EKO11_0097 [ADX48761.1]
  EKO11_0094 [ADX48758.1]
  EKO11_0095 [ADX48759.1]
GT9
  EKO11_0101 [ADX48765.1]
  EKO11_0091 [ADX48755.1]
  EKO11_0100 [ADX48764.1]
GT19
  EKO11_3736 [ADX52309.1]
GT20
  EKO11_1874 [ADX50491.1]
GT26
  EKO11_4561 [ADX53113.1]
GT28
  EKO11_3824 [ADX52397.1]
GT30
  EKO11_0090 [ADX48754.1]
GT35
  EKO11_0313 [ADX48973.1]
  KO11_05700 (Malp_1) (fragment) [AFH16127.1]
GT51
  EKO11_0510 [ADX49166.1]
  EKO11_3767 [ADX52340.1]
  EKO11_0349 [ADX49007.1]
  EKO11_1214 [ADX49849.1]
GT56
  EKO11_4563 [ADX53115.1]
GT83
  EKO11_1507 [ADX50135.1]
GT119
  KO11_20500 (MrdB) [AFH19064.1]
  KO11_00430 (FtsW) [AFH15075.1]
GT120
  KO11_03980 (WzyE) [AFH15784.1]
GT121
  KO11_04580 (RfaL) [AFH15902.1]
GT134
  KO11_12610 [AFH17496.1]
GTnc
  EKO11_1760 [ADX50379.1]
CE4+GH153
  EKO11_2807 [ADX51402.1]
CE8
  EKO11_3114 [ADX51701.1]
CE9
  EKO11_3200 [ADX51784.1]
  EKO11_0582 [ADX49237.1]
CE11
  EKO11_3818 [ADX52391.1]
CBM34+GH13
  EKO11_3446 [ADX52022.1]
CBM48+GH13
  EKO11_0310 [ADX48970.1]
  EKO11_0309 [ADX48969.1]
CBM50
  EKO11_1106 [ADX49741.1]
  EKO11_1027 [ADX49662.1]
  EKO11_0866 [ADX49515.1]
  KO11_13420 (YebA) [AFH17658.1]